A KEGG organism pathway
Organism: Thiomonas intermedia (Prokaryotes > Bacteria > Betaproteobacteria > Thiomonas)
Derived from the reference map by orthology, which does not show that the pathway is active here.

[Reactions]
3-[(3aS,4S,5R,7aS)-5-Hydroxy-7a-methyl-1-oxooctahydro-1H-inden-4-yl]-3-oxopropanoyl-CoA => Acetyl-CoA + (3aS,4S,5R,7aS)-5-Hydroxy-7a-methyl-1-oxooctahydro-1H-indene-4-carboxyl-CoA. 3-[(3aS,4S,5R,7aS)-5-Hydroxy-7a-methyl-1-oxooctahydro-1H-inden-4-yl]-3-oxopropanoyl-CoA + CoA <=> (3aS,4S,5R,7aS)-5-Hydroxy-7a-methyl-1-oxooctahydro-1H-indene-4-carboxyl-CoA + Acetyl-CoA (R13479, EC 2.3.1.16). Catalysed by acetyl-CoA acyltransferase: Tint_1594, Tint_2600.
9-Carboxy-6-methyl-3,7-dioxononanoyl-CoA => Acetyl-CoA + 7-Carboxy-4-methyl-5-oxoheptanoyl-CoA. 9-Carboxy-6-methyl-3,7-dioxononanoyl-CoA + CoA <=> 7-Carboxy-4-methyl-5-oxoheptanoyl-CoA + Acetyl-CoA (R13483, EC 2.3.1.16). Catalysed by acetyl-CoA acyltransferase: Tint_1594, Tint_2600.
3,24-Dioxocholest-4-en-26-oyl-CoA => Propanoyl-CoA + 3-Oxochol-4-en-24-oyl-CoA. 3,24-Dioxocholest-4-en-26-oyl-CoA + CoA <=> 3-Oxochol-4-en-24-oyl-CoA + Propanoyl-CoA (R13467, EC 2.3.1.16). Catalysed by acetyl-CoA acyltransferase: Tint_1594, Tint_2600.
3,22-Dioxochol-4-en-24-oyl-CoA => Acetyl-CoA + 3-Oxopregnene-20-carboxyl-CoA. 3,22-Dioxochol-4-en-24-oyl-CoA + CoA <=> 3-Oxopregnene-20-carboxyl-CoA + Acetyl-CoA (R13471, EC 2.3.1.16). Catalysed by acetyl-CoA acyltransferase: Tint_1594, Tint_2600.

Name of this pathway: Steroid degradation - Thiomonas intermedia
KEGG pathway tin00984
Class: Metabolism > Xenobiotics biodegradation and metabolism
